Pathway: Chlorocyclohexane and chlorobenzene degradation - Sphingosinicella sp. BN140058
KEGG pathway sphs00361
Organism: Sphingosinicella sp. BN140058 (Prokaryotes > Bacteria > Alphaproteobacteria > Sphingosinicella)
Derived from the reference map by orthology, which does not show that the pathway is active here.
Only part of this genome's gene assignments is listed here.
Class: Metabolism > Xenobiotics biodegradation and metabolism

## Reactions
- 2,5-Dichloro-carboxymethylenebut-2-en-4-olide => 2,5-Dichloro-4-oxohex-2-enedioate. 2,5-Dichloro-carboxymethylenebut-2-en-4-olide + H2O <=> 2,5-Dichloro-4-oxohex-2-enedioate (R06835, EC 3.1.1.45). Catalysed by carboxymethylenebutenolidase: ETR14_10550.
- Chloroacetic acid => Glycolate. Chloroacetic acid + H2O <=> Glycolate + Hydrochloric acid (R05287, EC 3.8.1.2). Catalysed by 2-haloacid dehalogenase: ETR14_11860.
- cis-2-Chloro-4-carboxymethylenebut-2-en-1,4-olide => 2-Chloromaleylacetate. cis-2-Chloro-4-carboxymethylenebut-2-en-1,4-olide + H2O <=> 2-Chloromaleylacetate (R05511, EC 3.1.1.45). Catalysed by carboxymethylenebutenolidase: ETR14_10550.
- trans-4-Carboxymethylenebut-2-en-4-olide => 2-Maleylacetate. trans-4-Carboxymethylenebut-2-en-4-olide + H2O <=> 2-Maleylacetate (R06838, EC 3.1.1.45). Catalysed by carboxymethylenebutenolidase: ETR14_10550.
- cis-4-Carboxymethylenebut-2-en-4-olide => 2-Maleylacetate. cis-4-Carboxymethylenebut-2-en-4-olide + H2O <=> 2-Maleylacetate (R03893, EC 3.1.1.45). Catalysed by carboxymethylenebutenolidase: ETR14_10550.
- 3-Chloro-cis,cis-muconate => Protoanemonin. 3-Chloro-cis,cis-muconate <=> Protoanemonin + Hydrochloric acid + CO2 (R05390, EC 5.5.1.1). Catalysed by muconate cycloisomerase: ETR14_03325.
- Protoanemonin => cis-Acetylacrylate. Protoanemonin + H2O <=> cis-Acetylacrylate (R05510, EC 3.1.1.45). Catalysed by carboxymethylenebutenolidase: ETR14_10550.
- 2,3,5-Trichlorodienelactone => 2,3,5-Trichloromaleylacetate. 2,3,5-Trichlorodienelactone + H2O <=> 2,3,5-Trichloromaleylacetate (R09136, EC 3.1.1.45). Catalysed by carboxymethylenebutenolidase: ETR14_10550.
